Organism: Vanilla planifolia
Source: MapMan bin assignment (PLAZA 5.0)

Genes assigned to this bin (1):
- HPP92_019809

MapMan bin: Protein biosynthesis > ribosome biogenesis > large ribosomal subunit (LSU) > LSU proteome > component RPL35
Identifier: 17.1.2.1.35
Parent bin: Protein biosynthesis > ribosome biogenesis > large ribosomal subunit (LSU) > LSU proteome
